DTTP biosynthesis in Erwinia tracheiphila

Class: Pyrimidine metabolism. Proteins placed by automatic annotation (unreviewed entries).

Member: thymidylate synthase (EC 2.1.1.45). Genes: thyA (SY86_08260, A0A0M2K7P1)
  dUMP + (6R)-5,10-methylene-5,6,7,8-tetrahydrofolate = 7,8-dihydrofolate + dTMP [RHEA:12104]
